# Riboflavin metabolism - Mesotoga prima
KEGG pathway mpg00740
Organism: Mesotoga prima (Prokaryotes > Bacteria > Thermotogota > Mesotoga)
Projected from a reference pathway through KEGG orthologs, so not all of it need apply to this organism.
Class: Metabolism > Metabolism of cofactors and vitamins

[Reactions]
  Riboflavin => FMN. ATP + Riboflavin <=> ADP + FMN (R00549, EC 2.7.1.26). Catalysed by riboflavin kinase / FMN adenylyltransferase: Theba_0859.
  FMN => FAD. ATP + FMN <=> Diphosphate + FAD (R00161, EC 2.7.7.2). Catalysed by riboflavin kinase / FMN adenylyltransferase: Theba_0859.
  Dimethylallyl diphosphate => Dimethylallyl phosphate. Dimethylallyl diphosphate + H2O <=> Dimethylallyl phosphate + Orthophosphate (R12896, EC 3.6.1.-). Catalysed by ADP-ribose diphosphatase: Theba_0357.
